Path2Models BMID000000141058: Biosynthesis of vancomycin group antibiotics
Organism: Burkholderia glumae (strain BGR1)
3 reactions and 5 genes.
The model assigns no subsystems; reactions are grouped by the KEGG pathway of their KEGG reaction, so a group may be only a fragment of its pathway. Arrows are two-way because the pipeline did not curate directions.

1. dTDPglucose 4,6-hydro-lyase (MNXR5009_i), EC 4.2.1.46
   H2O + dTDP-4-dehydro-6-deoxy-alpha-D-glucose <=> dTDP-alpha-D-glucose  (intracellular)
   Genes: bglu_1g07260 or bglu_1g14960 or MetaCyc_GJI5_745_MONOMER or MetaCyc_GJI5_3061_MONOMER
   KEGG R06513

2. R06634 (MNXR60211_i)
   pyridoxamine 5'-phosphate(1-) + 3,5-Dihydroxyphenylglyoxylate <=> pyridoxal 5'-phosphate + 3,5-Dihydroxy-phenylglycine  (intracellular)
   Genes: bglu_1g22660
   KEGG R06634

3. R06626 (MNXR16765_i)
   L-4-hydroxyphenylglycine + 3-(4-hydroxyphenyl)pyruvate <=> 4-hydroxyphenylglyoxylate + L-tyrosine zwitterion  (intracellular)
   Genes: bglu_1g22660
   KEGG R06626